AMP biosynthesis via de novo pathway in Gluconobacter oxydans 621H

Class: Purine metabolism. Proteins placed by automatic annotation (unreviewed entries).

Sub-pathway: AMP from IMP
Step 2 of 2: adenylosuccinate lyase (EC 4.3.2.2). Genes: GOX2299 (Q5FNL5)
  N(6)-(1,2-dicarboxyethyl)-AMP = fumarate + AMP [RHEA:16853]
  (2S)-2-[5-amino-1-(5-phospho-beta-D-ribosyl)imidazole-4-carboxamido]succinate = 5-amino-1-(5-phospho-beta-D-ribosyl)imidazole-4-carboxamide + fumarate [RHEA:23920]
